A KEGG organism pathway
Organism: Helicobacter cetorum MIT 00-7128 (Prokaryotes > Bacteria > Campylobacterota > Helicobacter)
The steps and any description are KEGG's general ones. This genome's genes are matched to them by orthology.

## Reaction sequence 1
1. Pantothenate => D-4'-Phosphopantothenate. ATP + Pantothenate <=> ADP + D-4'-Phosphopantothenate (R03018, EC 2.7.1.33). Catalysed by type III pantothenate kinase: HCW_05075.
2. D-4'-Phosphopantothenate => (R)-4'-Phosphopantothenoyl-L-cysteine. CTP + D-4'-Phosphopantothenate + L-Cysteine <=> CMP + Diphosphate + (R)-4'-Phosphopantothenoyl-L-cysteine (R04231, EC 6.3.2.5). Catalysed by phosphopantothenoylcysteine decarboxylase / phosphopantothenate---cysteine ligase: HCW_07270.
3. (R)-4'-Phosphopantothenoyl-L-cysteine => Pantetheine 4'-phosphate. (R)-4'-Phosphopantothenoyl-L-cysteine <=> Pantetheine 4'-phosphate + CO2 (R03269, EC 4.1.1.36). Catalysed by phosphopantothenoylcysteine decarboxylase / phosphopantothenate---cysteine ligase: HCW_07270.
4. Pantetheine 4'-phosphate <=> Dephospho-CoA. ATP + Pantetheine 4'-phosphate <=> Diphosphate + Dephospho-CoA (R03035, EC 2.7.7.3). Catalysed by pantetheine-phosphate adenylyltransferase: coaD (HCW_01580).
5. Dephospho-CoA => CoA. ATP + Dephospho-CoA <=> ADP + CoA (R00130, EC 2.7.1.24). Catalysed by dephospho-CoA kinase: coaE (HCW_07225).

## Reaction sequence 2 (genes listed for only part of it)
1. L-Valine <=> 3-Methyl-2-oxobutanoic acid. L-Valine + 2-Oxoglutarate <=> 3-Methyl-2-oxobutanoic acid + L-Glutamate (R01214, EC 2.6.1.42). Catalysed by branched-chain amino acid aminotransferase: HCW_01275.
2. 3-Methyl-2-oxobutanoic acid => 2-Dehydropantoate. 5,10-Methylenetetrahydrofolate + 3-Methyl-2-oxobutanoic acid + H2O <=> Tetrahydrofolate + 2-Dehydropantoate (R01226, EC 2.1.2.11). Catalysed by 3-methyl-2-oxobutanoate hydroxymethyltransferase: panB (HCW_03460).
3. 2-Dehydropantoate <=> (R)-Pantoate. Reaction R02472. No gene is listed for this step.
4. New starting compound: L-Aspartate => beta-Alanine. L-Aspartate <=> beta-Alanine + CO2 (R00489, EC 4.1.1.11). Catalysed by aspartate 1-decarboxylase: HCW_00205.
5. (R)-Pantoate + beta-Alanine => Pantothenate. ATP + (R)-Pantoate + beta-Alanine <=> AMP + Diphosphate + Pantothenate (R02473, EC 6.3.2.1). Catalysed by pantoate--beta-alanine ligase: panC (HCW_00030).

## Further reactions
CoA + Apo-[acyl-carrier protein] => Acyl-carrier protein + Adenosine 3',5'-bisphosphate. CoA + Apo-[acyl-carrier protein] <=> Adenosine 3',5'-bisphosphate + Acyl-carrier protein (R01625, EC 2.7.8.7). Catalysed by holo-[acyl-carrier protein] synthase: acpS (HCW_03950).
(S)-2-Acetolactate => (R)-2,3-Dihydroxy-3-methylbutanoate. (R)-2,3-Dihydroxy-3-methylbutanoate + NADP+ <=> (S)-2-Acetolactate + NADPH + H+ (R04439, EC 1.1.1.86). Catalysed by ketol-acid reductoisomerase: HCW_04535.
Pantetheine => Pantetheine 4'-phosphate. ATP + Pantetheine <=> ADP + Pantetheine 4'-phosphate (R02971, EC 2.7.1.33). Catalysed by type III pantothenate kinase: HCW_05075.
N-((R)-Pantothenoyl)-L-cysteine => (R)-4'-Phosphopantothenoyl-L-cysteine. ATP + N-((R)-Pantothenoyl)-L-cysteine <=> ADP + (R)-4'-Phosphopantothenoyl-L-cysteine (R04391, EC 2.7.1.33). Catalysed by type III pantothenate kinase: HCW_05075.

The pathway described above: Pantothenate and CoA biosynthesis - Helicobacter cetorum MIT 00-7128
KEGG pathway hce00770
Class: Metabolism > Metabolism of cofactors and vitamins

## Modules complete in this genome
Coenzyme A biosynthesis, pantothenate => CoA (M00120)
